Selenocysteinyl-tRNA(Sec) biosynthesis in Pandoraea anhela

Class: Aminoacyl-tRNA biosynthesis. Proteins placed by automatic annotation (unreviewed entries).

Sub-pathway: L-seryl-tRNA(Sec) from L-serine and tRNA(Sec)
Step 1 of 1: serine--tRNA ligase (EC 6.1.1.11). Genes: serS (PAN31108_04482, A0A5E4YET8)
  tRNA(Sec) + L-serine + ATP = L-seryl-tRNA(Sec) + AMP + diphosphate + H(+) [RHEA:42580]
  tRNA(Ser) + L-serine + ATP = L-seryl-tRNA(Ser) + AMP + diphosphate + H(+) [RHEA:12292]

Sub-pathway: selenocysteinyl-tRNA(Sec) from L-seryl-tRNA(Sec) (bacterial route)
Step 1 of 1: L-seryl-tRNA(Sec) selenium transferase (EC 2.9.1.1). Genes: selA (PAN31108_03582, A0A5E4X179)
  L-seryl-tRNA(Sec) + selenophosphate + H(+) = L-selenocysteinyl-tRNA(Sec) + phosphate [RHEA:22728]
